# Alanine, aspartate and glutamate metabolism - Lactobacillus sp. wkB8
KEGG pathway law00250
Organism: Lactobacillus sp. wkB8 (Prokaryotes > Bacteria > Bacilli > Lactobacillus)
Genes are placed on KEGG's reference pathway by orthology. The organism may not use every step.
Only part of this genome's gene assignments is listed here.
Class: Metabolism > Amino acid metabolism

[Reactions]
* Succinate semialdehyde => Succinate. Succinate semialdehyde + NAD+ + H2O <=> Succinate + NADH + H+ (R00713, EC 1.2.1.16). Catalysed by succinate-semialdehyde dehydrogenase / glutarate-semialdehyde dehydrogenase: LACWKB8_0380.
* Succinate semialdehyde => Succinate. Succinate semialdehyde + NADP+ + H2O <=> Succinate + NADPH + H+ (R00714, EC 1.2.1.16, 1.2.1.79). Catalysed by succinate-semialdehyde dehydrogenase / glutarate-semialdehyde dehydrogenase: LACWKB8_0380.
* L-Glutamate => L-Glutamine. ATP + L-Glutamate + Ammonia <=> ADP + Orthophosphate + L-Glutamine (R00253, EC 6.3.1.2). Catalysed by glutamine synthetase: LACWKB8_1181.
* L-Glutamine => Ammonia + L-Glutamate. L-Glutamine + H2O <=> L-Glutamate + Ammonia (R00256, EC 6.3.5.5). Catalysed by carbamoyl-phosphate synthase large subunit: LACWKB8_0937, LACWKB8_1172; carbamoyl-phosphate synthase small subunit: LACWKB8_0938, LACWKB8_1173.
* L-Glutamine => Carbamoyl phosphate. 2 ATP + L-Glutamine + HCO3- + H2O <=> 2 ADP + Orthophosphate + L-Glutamate + Carbamoyl phosphate (R00575, EC 6.3.5.5). Catalysed by carbamoyl-phosphate synthase large subunit: LACWKB8_0937, LACWKB8_1172; carbamoyl-phosphate synthase small subunit: LACWKB8_0938, LACWKB8_1173.
* L-Glutamine => D-Glucosamine 6-phosphate. L-Glutamine + D-Fructose 6-phosphate <=> L-Glutamate + D-Glucosamine 6-phosphate (R00768, EC 2.6.1.16). Catalysed by glutamine---fructose-6-phosphate transaminase (isomerizing): LACWKB8_0708.
* L-Aspartate => L-Asparagine. ATP + L-Aspartate + Ammonia <=> AMP + Diphosphate + L-Asparagine (R00483, EC 6.3.1.1). Catalysed by aspartate--ammonia ligase: LACWKB8_0169.
* L-Asparagine => L-Aspartate. L-Asparagine + H2O <=> L-Aspartate + Ammonia (R00485, EC 3.5.1.1). Catalysed by L-asparaginase: LACWKB8_1591.
* L-Aspartate <=> D-Aspartate (R00491, EC 5.1.1.13). Catalysed by aspartate racemase: LACWKB8_0295.
* L-Aspartate <=> L-Asparagine. ATP + L-Aspartate + L-Glutamine + H2O <=> AMP + Diphosphate + L-Asparagine + L-Glutamate (R00578, EC 6.3.5.4). Catalysed by asparagine synthase (glutamine-hydrolysing): LACWKB8_1619.
* L-Aspartate => N6-(1,2-Dicarboxyethyl)-AMP. GTP + IMP + L-Aspartate <=> GDP + Orthophosphate + N6-(1,2-Dicarboxyethyl)-AMP (R01135, EC 6.3.4.4). Catalysed by adenylosuccinate synthase: LACWKB8_1754.
* N6-(1,2-Dicarboxyethyl)-AMP => Fumarate. N6-(1,2-Dicarboxyethyl)-AMP <=> Fumarate + AMP (R01083, EC 4.3.2.2). Catalysed by adenylosuccinate lyase: LACWKB8_1753.
* L-Aspartate => N-Carbamoyl-L-aspartate. Carbamoyl phosphate + L-Aspartate <=> Orthophosphate + N-Carbamoyl-L-aspartate (R01397, EC 2.1.3.2). Catalysed by aspartate carbamoyltransferase catalytic subunit: LACWKB8_1175.
